Target: MTSS1
Organism: Homo sapiens
Evidence: text mining, prediction, high-throughput screens or automatic expansion of pathway diagrams; not curated as such by hand
Identifier: O43312
Protein name: Protein MTSS 1

Text-mined or predicted regulation:
- CHKA (Choline kinase alpha) acts on MTSS1 [REACH; PMID 24318128]
- DNMT3B (DNA (cytosine-5)-methyltransferase 3B) induces transcription of MTSS1 [ExTRI; PMID 21909138]
- Transcription factors without a cited paper, each regulates transcription of MTSS1: ADNP, AHR, ARID2, ARID3A, ARNT, ASCL1, ATF1, ATF2, ATF3, ATF7, BACH2, BATF, BCL11A, BCL6, BHLHE22, BHLHE40, CEBPD, CEBPG, CLOCK, CREB1, CREM, E2F5, EBF1, EPAS1, ERG, ESRRA, ETV4, FLI1, FOSL1, FOXA2, FOXK2, FOXP1, GFI1B, HBP1, HHEX, HIF1A, HMBOX1, HNF4G, HSF1, IKZF1, IRF4, JUNB, JUND, KLF9, LYL1, MAX, MEF2A, MEF2C, MEIS1, MEIS2, MYB, MYBL2, MYC, MYNN, MYOD1, NCOA3, NEUROD1, NFE2, NFE2L2, NFIC, NFKB1, NFKB2, NR2F1, NR2F2, NR2F6, NR3C1, NR4A1, ONECUT1, PAX5, PBX2, PDX1, PGR, PKNOX1, POU2F2, PROX1, RBPJ, RUNX3, RXRA, SMAD1, SOX6, SOX9, SPIB, STAT3, STAT5A, TCF12, TCF7, TERF1, TERF2, TFAP4, TP73, TWIST1, USF1, YY1, ZEB2, ZKSCAN1, ZNF175, ZNF24, ZNF318, ZNF384, ZNF589, ZNF644, ZNF750 [ReMap, DoRothEA confidence D]; AR, SIX2, TBX21 [HOCOMOCO, ReMap, DoRothEA confidence C]; CEBPA [ARACNe-GTEx, PAZAR, ReMap, DoRothEA confidence B]; CTCF [HOCOMOCO, JASPAR, PAZAR, DoRothEA confidence C]; E2F1, EGR1, FOXA1, PRDM14, TP53, ZNF263 [PAZAR, DoRothEA confidence D]; ESR1, ETS1, FOS, GATA3, HNF4A, MITF, RUNX1, SPI1, STAT1, TAL1, TFAP2C [PAZAR, ReMap, DoRothEA confidence B]; FOXO1, MAFB, SOX13 [ARACNe-GTEx, ReMap, DoRothEA confidence C]; GATA1, RELA, TCF3 [JASPAR, ReMap, DoRothEA confidence C]; GATA2 [JASPAR, PAZAR, ReMap, DoRothEA confidence B]; GLI1, GLI2, GLI3, MYBL1 [RegNetwork, TRED, DoRothEA confidence D]
- Phosphorylation at Ser322 by CHKA [REACH; PMID 24318128]